Polypeptide chain elongation in Leptospira dzoumogneensis

Class: Protein biosynthesis. Proteins placed by automatic annotation (unreviewed entries).

Other members. Genes: efp (EHR06_09270, A0A4Z1AVE6)
